Ubiquinone and other terpenoid-quinone biosynthesis in Lactobacillus acidipiscis ACA DC 1533
Subsystem of AGORA2 Lactobacillus acidipiscis ACA DC 1533, a genome-scale metabolic model of Lactobacillus acidipiscis ACA DC 1533, version 2.01. It holds 16 reactions and 3 genes.
Reactions are grouped by the subsystem they have in other AGORA2 strains.

1. Hydroxybenzoate octaprenyltransferase, EC 2.5.1.39
   4-hydroxybenzoate + all-trans-Octaprenyl diphosphate -> 3-Octaprenyl-4-hydroxybenzoate + Diphosphate  (cytoplasm)
   MetaNetX MNXR55621

2. Octaprenyl-hydroxybenzoate decarboxylase, EC 4.1.1.-
   3-Octaprenyl-4-hydroxybenzoate + H+ -> 2-Octaprenylphenol + CO2  (cytoplasm)
   MetaNetX MNXR3978

3. R04987, EC 1.14.13.-
   2-Octaprenylphenol + H+ + NADPH + O2 -> 2-Octaprenyl-6-hydroxyphenol + H2O + NADP+  (cytoplasm)
   Genes: Lacidipiscis_RS04270
   MetaNetX MNXR15867

4. 2-octaprenyl-6-hydroxyphenol methylase, EC 2.1.1.222, 2.1.1.64
   2-Octaprenyl-6-hydroxyphenol + S-Adenosyl-L-methionine -> 2-Octaprenyl-6-methoxyphenol + S-Adenosyl-L-homocysteine + H+  (cytoplasm)
   MetaNetX MNXR3953

5. 2-octaprenyl-6-methoxyphenol hydroxylase (anaerobic), EC 1.14.13.-
   2-Octaprenyl-6-methoxyphenol + 2 ATP + 3 H2O + NAD+ -> 2-Octaprenyl-6-methoxy-1,4-benzoquinol + 2 ADP + 3 H+ + NADH + 2 phosphate  (cytoplasm)

6. 2-Octaprenyl-6-methoxy-benzoquinol methylase, EC 2.1.1.201
   2-Octaprenyl-6-methoxy-1,4-benzoquinol + S-Adenosyl-L-methionine -> 2-Octaprenyl-3-methyl-6-methoxy- 1,4-benzoquinol + S-Adenosyl-L-homocysteine + H+  (cytoplasm)
   MetaNetX MNXR69584

7. 2-Octaprenyl-3-methyl-6-methoxy-1,4-benzoquinol hydroxylase (anaerobic), EC 1.14.13.-
   2-Octaprenyl-3-methyl-6-methoxy- 1,4-benzoquinol + 2 ATP + 3 H2O + NAD+ -> 2-Octaprenyl-3-methyl-5-hydroxy-6-methoxy-1,4-benzoquinol + 2 ADP + 3 H+ + NADH + 2 phosphate  (cytoplasm)
   MetaNetX MNXR69587

8. 3-Dimethylubiquinonol 3-methyltransferase, EC 2.1.1.64
   2-Octaprenyl-3-methyl-5-hydroxy-6-methoxy-1,4-benzoquinol + S-Adenosyl-L-methionine -> S-Adenosyl-L-homocysteine + H+ + Ubiquinol-8  (cytoplasm)
   MetaNetX MNXR1632

9. S-adenosylmethione:2-demthylmenaquinone methyltransferase (menaquinone 7), reversed, EC 2.1.1.163
   S-Adenosyl-L-homocysteine + H+ + Menaquinone 7 -> 2-Demethylmenaquinone 7 + S-Adenosyl-L-methionine  (cytoplasm)
   MetaNetX MNXR81103

10. 1,4-dihydroxy-2-naphthoate polyprenyltransferase, EC 2.5.1.74
   2-Demethylmenaquinone 7 + CO2 + NADH + Diphosphate -> 1,4-Dihydroxy-2-naphthoate + all-trans-Heptaprenyl diphosphate + NAD+  (cytoplasm)
   MetaNetX MNXR79883

11. 1,4-dihydroxy-2-naphthoate octaprenyltransferase, EC 2.5.1.74
   1,4-Dihydroxy-2-naphthoate + H+ + all-trans-Octaprenyl diphosphate -> 2-Demethylmenaquinol 8 + CO2 + Diphosphate  (cytoplasm)
   MetaNetX MNXR55224

12. S-adenosylmethione:2-demthylmenaquinole methyltransferase (menaquinone 8), EC 2.1.1.163
   2-Demethylmenaquinol 8 + S-Adenosyl-L-methionine -> S-Adenosyl-L-homocysteine + H+ + Menaquinol 8  (cytoplasm)
   MetaNetX MNXR710

13. 2-Octaprenylphenol hydroxylase (anaerobic)
   2-Octaprenylphenol + 2 ATP + 3 H2O + NAD+ -> 2-Octaprenyl-6-hydroxyphenol + 2 ADP + 3 H+ + NADH + 2 phosphate  (cytoplasm)
   MetaNetX MNXR3981

14. o-succinylbenzoate-CoA ligase, EC 6.2.1.26
   ATP + CoA + o-Succinylbenzoate -> AMP + Diphosphate + O-Succinylbenzoyl-CoA  (cytoplasm)
   Genes: Lacidipiscis_RS04245
   MetaNetX MNXR4944

15. 1,4-dihydroxy-2-naphthoyl-CoA synthase
   H+ + O-Succinylbenzoyl-CoA -> 1,4-Dihydroxy-2-naphthoyl-CoA + H2O  (cytoplasm)
   Genes: Lacidipiscis_RS04250

16. naphthoate synthase, EC 4.1.3.36
   O-Succinylbenzoyl-CoA -> CoA + 1,4-Dihydroxy-2-naphthoate  (cytoplasm)
   Genes: Lacidipiscis_RS04250
   MetaNetX MNXR3857